Organism: Tortispora caseinolytica NRRL Y-17796. Proteins placed by automatic annotation (unreviewed entries).

Sub-pathway: (R)-pantoate from 3-methyl-2-oxobutanoate
Step 1 of 2: 3-methyl-2-oxobutanoate hydroxymethyltransferase (EC 2.1.2.11). Genes: CANCADRAFT_138323 (A0A1E4TC36)
  (6R)-5,10-methylene-5,6,7,8-tetrahydrofolate + 3-methyl-2-oxobutanoate + H2O = 2-dehydropantoate + (6S)-5,6,7,8-tetrahydrofolate [RHEA:11824]

Sub-pathway: (R)-pantothenate from (R)-pantoate and beta-alanine
Step 1 of 1: pantoate--beta-alanine ligase (AMP-forming) (EC 6.3.2.1). Genes: CANCADRAFT_124325 (A0A1E4TA57)
  (R)-pantoate + beta-alanine + ATP = (R)-pantothenate + AMP + diphosphate + H(+) [RHEA:10912]

Pathway: (R)-pantothenate biosynthesis (cofactor biosynthesis) in Tortispora caseinolytica NRRL Y-17796.
